Microcella humidisoli MMS21-STM10
=================================

Carbohydrate-active enzymes of this genome, by CAZy family (locus or protein name [GenBank protein]).
Taxonomy ID: 2963406
Lineage: cellular organisms; Bacteria; Bacillati; Actinomycetota; Actinomycetes; Micrococcales; Microbacteriaceae; Microcella
Glycoside Hydrolases (GH) in 35 proteins; GlycosylTransferases (GT) in 27 proteins; Carbohydrate Esterases (CE) in 1 proteins; Carbohydrate-Binding Modules (CBM) in 4 proteins

GH1 (1): NNL39_06030 [UTT63654.1]
GH2 (1): NNL39_04415 [UTT63354.1]
GH3 (4): NNL39_07655 [UTT61559.1]; NNL39_07110 (NagZ) [UTT61457.1]; NNL39_05905 [UTT63631.1]; NNL39_10010 [UTT61999.1]
GH4 (1): NNL39_06240 [UTT63691.1]
GH5 (1): NNL39_02410 [UTT62979.1]
GH10 (1): NNL39_05910 [UTT63632.1]
GH13 (6): NNL39_07035 [UTT61443.1]; NNL39_09605 [UTT63802.1]; NNL39_09070 [UTT63796.1]; NNL39_03725 [UTT63225.1]; NNL39_11585 (TreS) [UTT62289.1]; NNL39_03745 [UTT63229.1]
GH14 (1): NNL39_02940 [UTT63084.1]
GH15 (1): NNL39_09755 [UTT61951.1]
GH16 (1): NNL39_09535 [UTT61912.1]
GH31 (1): NNL39_09760 [UTT61952.1]
GH36 (3): NNL39_04425 [UTT63356.1]; NNL39_01870 [UTT62883.1]; NNL39_11545 [UTT62281.1]
GH38 (1): NNL39_04420 [UTT63355.1]
GH42 (1): NNL39_11525 [UTT62277.1]
GH43 (1): NNL39_05865 [UTT63623.1]
GH51 (1): NNL39_05940 [UTT63770.1]
GH78 (1): NNL39_05825 [UTT63617.1]
GH114 (1): NNL39_05590 [UTT63572.1]
GH176 (1): NNL39_04505 [UTT63370.1]
GHnc (2): NNL39_03825 [UTT63243.1]; NNL39_02140 [UTT62930.1]
GT2 (8): NNL39_11370 [UTT63824.1]; NNL39_02590 [UTT63015.1]; NNL39_12150 [UTT62394.1]; NNL39_02600 [UTT63017.1]; NNL39_01050 [UTT62739.1]; NNL39_09360 [UTT61881.1]; NNL39_02550 [UTT63007.1]; NNL39_08795 [UTT61774.1]
GT4 (9): NNL39_12575 [UTT62468.1]; NNL39_02660 [UTT63029.1]; NNL39_02560 [UTT63009.1]; NNL39_02555 [UTT63008.1]; NNL39_06250 [UTT63693.1]; NNL39_09595 [UTT61923.1]; NNL39_02585 [UTT63014.1]; NNL39_11620 (GlgA) [UTT63825.1]; NNL39_11575 [UTT62287.1]
GT4+GT4 (1): NNL39_02515 [UTT63000.1]
GT20 (1): NNL39_08375 (OtsA) [UTT61698.1]
GT28 (1): NNL39_11140 (MurG) [UTT62207.1]
GT35 (1): NNL39_09075 (GlgP) [UTT61828.1]
GT39 (1): NNL39_02380 [UTT62973.1]
GT51 (1): NNL39_07220 [UTT61477.1]
GT119 (2): NNL39_11135 (FtsW) [UTT62206.1]; NNL39_05285 [UTT63764.1]
GTnc (2): NNL39_05780 [UTT63609.1]; NNL39_02460 [UTT62989.1]
CE9 (1): NNL39_07130 (NagA) [UTT61460.1]
CBM32+GH136+CBM32 (1): NNL39_05800 [UTT63612.1]
CBM48+GH13 (2): NNL39_09065 (GlgB) [UTT61827.1]; NNL39_09085 (GlgX) [UTT61830.1]
CBM50+CBM50+GH184 (1): NNL39_11075 [UTT62195.1]